Pathway: Xylene degradation - Georgenia wutianyii
KEGG pathway gez00622
Organism: Georgenia wutianyii (Prokaryotes > Bacteria > Actinomycetota > Georgenia)
Genes are placed on KEGG's reference pathway by orthology. The organism may not use every step.
Only part of this genome's gene assignments is listed here.
Class: Metabolism > Xenobiotics biodegradation and metabolism

## Reactions
- 4-Methylcatechol => 2-Hydroxy-5-methyl-cis,cis-muconic semialdehyde. 4-Methylcatechol + Oxygen <=> 2-Hydroxy-5-methyl-cis,cis-muconic semialdehyde (R05295, EC 1.13.11.2). Catalysed by catechol 2,3-dioxygenase: FE251_06845.
- 2-Hydroxy-5-methyl-cis,cis-muconic semialdehyde => 2-Hydroxy-cis-hex-2,4-dienoate. 2-Hydroxy-5-methyl-cis,cis-muconic semialdehyde + H2O <=> Formate + 2-Hydroxy-cis-hex-2,4-dienoate (R05865, EC 3.7.1.9). Catalysed by 2-hydroxymuconate-semialdehyde hydrolase: FE251_04640.
- 2,3-Dihydroxytoluene => 2-Hydroxy-6-keto-2,4-heptadienoate. 2,3-Dihydroxytoluene + Oxygen <=> 2-Hydroxy-6-keto-2,4-heptadienoate (R04089, EC 1.13.11.2). Catalysed by catechol 2,3-dioxygenase: FE251_06845.
